Organism: Mizuhopecten yessoensis. Proteins placed by automatic annotation (unreviewed entries).

Sub-pathway: dUMP from dCTP (dUTP route)
Step 2 of 2: dUTP diphosphatase (EC 3.6.1.23). Genes: KP79_PYT00954 (A0A210QMJ6)
  dUTP + H2O = dUMP + diphosphate + H(+) [RHEA:10248]

Pathway: dUMP biosynthesis (pyrimidine metabolism) in Mizuhopecten yessoensis.
